# Thiamine metabolism - Aromatoleum aromaticum
KEGG pathway eba00730
Organism: Aromatoleum aromaticum (Prokaryotes > Bacteria > Betaproteobacteria > Aromatoleum)
Projected from a reference pathway through KEGG orthologs, so not all of it need apply to this organism.
Class: Metabolism > Metabolism of cofactors and vitamins

Thiamine biosynthesis, prokaryotes, AIR (+ DXP/tyrosine) => TMP/TPP (module M00127, partly present):
1. Sulfur-carrier protein => Adenylyl-[sulfur-carrier protein]. Reaction R07459. No gene is listed for this step.
2. Adenylyl-[sulfur-carrier protein] => Thiocarboxy-[sulfur-carrier protein]. Reaction R07461. No gene is listed for this step.
3. New starting compound: L-Tyrosine => Iminoglycine. Reaction R10246. No gene is listed for this step.
4. 1-Deoxy-D-xylulose 5-phosphate + Iminoglycine + Thiocarboxy-[sulfur-carrier protein] => 2-[(2R,5Z)-2-Carboxy-4-methylthiazol-5(2H)-ylidene]ethyl phosphate. 1-Deoxy-D-xylulose 5-phosphate + Iminoglycine + Thiocarboxy-[sulfur-carrier protein] <=> 2-[(2R,5Z)-2-Carboxy-4-methylthiazol-5(2H)-ylidene]ethyl phosphate + Sulfur-carrier protein + 2 H2O (R10247, EC 2.8.1.10). Catalysed by thiazole synthase: thiG (c1A46).
5. 2-[(2R,5Z)-2-Carboxy-4-methylthiazol-5(2H)-ylidene]ethyl phosphate => 2-(2-Carboxy-4-methylthiazol-5-yl)ethyl phosphate. Reaction R09977. No gene is listed for this step.
6. New starting compound: Aminoimidazole ribotide => 4-Amino-2-methyl-5-(phosphooxymethyl)pyrimidine. Aminoimidazole ribotide + S-Adenosyl-L-methionine <=> 4-Amino-2-methyl-5-(phosphooxymethyl)pyrimidine + 5'-Deoxyadenosine + L-Methionine + Formate + CO (R03472, EC 4.1.99.17). Catalysed by phosphomethylpyrimidine synthase: thiC (ebA1712).
7. 4-Amino-2-methyl-5-(phosphooxymethyl)pyrimidine => 4-Amino-5-hydroxymethyl-2-methylpyrimidine diphosphate. ATP + 4-Amino-2-methyl-5-(phosphooxymethyl)pyrimidine <=> ADP + 4-Amino-5-hydroxymethyl-2-methylpyrimidine diphosphate (R04509, EC 2.7.4.7). Catalysed by hydroxymethylpyrimidine/phosphomethylpyrimidine kinase: thiD (ebA1711), thiD (ebA1745).
8. 4-Amino-5-hydroxymethyl-2-methylpyrimidine diphosphate + 2-(2-Carboxy-4-methylthiazol-5-yl)ethyl phosphate => Thiamin monophosphate. 4-Amino-5-hydroxymethyl-2-methylpyrimidine diphosphate + 2-(2-Carboxy-4-methylthiazol-5-yl)ethyl phosphate <=> Thiamin monophosphate + Diphosphate + CO2 (R10712, EC 2.5.1.3). Catalysed by thiamine-phosphate pyrophosphorylase: thiE (ebB48).
9. Thiamin monophosphate => Thiamin diphosphate. ATP + Thiamin monophosphate <=> ADP + Thiamin diphosphate (R00617, EC 2.7.4.16). Catalysed by thiamine-monophosphate kinase: thiL (ebA3404).

Thiamine salvage pathway, HMP/HET => TMP (module M00899, partly present):
1. 5-(2-Hydroxyethyl)-4-methylthiazole => 4-Methyl-5-(2-phosphooxyethyl)thiazole. Reaction R04448. No gene is listed for this step.
2. New starting compound: 4-Amino-5-hydroxymethyl-2-methylpyrimidine => 4-Amino-2-methyl-5-(phosphooxymethyl)pyrimidine. ATP + 4-Amino-5-hydroxymethyl-2-methylpyrimidine <=> ADP + 4-Amino-2-methyl-5-(phosphooxymethyl)pyrimidine (R03471, EC 2.7.1.49). Catalysed by hydroxymethylpyrimidine/phosphomethylpyrimidine kinase: thiD.
3. 4-Amino-2-methyl-5-(phosphooxymethyl)pyrimidine => 4-Amino-5-hydroxymethyl-2-methylpyrimidine diphosphate. Reaction R04509 (thiD), as in step 7 of module M00127.
4. 4-Amino-5-hydroxymethyl-2-methylpyrimidine diphosphate + 4-Methyl-5-(2-phosphooxyethyl)thiazole => Thiamin monophosphate. 4-Amino-5-hydroxymethyl-2-methylpyrimidine diphosphate + 4-Methyl-5-(2-phosphooxyethyl)thiazole <=> Diphosphate + Thiamin monophosphate (R03223, EC 2.5.1.3). Catalysed by thiamine-phosphate pyrophosphorylase: thiE.

Further reactions:
- Thiamin monophosphate => Thiamine. Thiamin monophosphate + H2O <=> Thiamine + Orthophosphate (R02135, EC 3.1.3.100). Catalysed by ribosome biogenesis GTPase / thiamine phosphate phosphatase: engC (ebA5204).
- Thiamin diphosphate => Thiamin monophosphate. Thiamin diphosphate + H2O <=> Thiamin monophosphate + Orthophosphate (R00615, EC 3.6.1.-). Catalysed by ribosome biogenesis GTPase / thiamine phosphate phosphatase: engC.
- Thiamin diphosphate => Thiamin triphosphate. Thiamin diphosphate + ADP <=> Thiamin triphosphate + AMP (R11319, EC 2.7.4.3). Catalysed by adenylate kinase: adk (ebA5087).
- D-Glyceraldehyde 3-phosphate + Pyruvate => 1-Deoxy-D-xylulose 5-phosphate. Pyruvate + D-Glyceraldehyde 3-phosphate <=> 1-Deoxy-D-xylulose 5-phosphate + CO2 (R05636, EC 2.2.1.7). Catalysed by 1-deoxy-D-xylulose-5-phosphate synthase: dxs (ebA4439).
- [Enzyme]-cysteine + L-Cysteine => [Enzyme]-S-sulfanylcysteine. [Enzyme]-cysteine + L-Cysteine <=> [Enzyme]-S-sulfanylcysteine + L-Alanine (R07460, EC 2.8.1.7). Catalysed by cysteine desulfurase: iscS (ebA6401), iscS1 (ebA6402).
